Pathway: Pyruvate metabolism - Vibrio sp. EJY3
KEGG pathway vej00620
Organism: Vibrio sp. EJY3 (Prokaryotes > Bacteria > other Gammaproteobacteria > Vibrio)
The steps and any description are KEGG's general ones. This genome's genes are matched to them by orthology.
Class: Metabolism > Carbohydrate metabolism

[Pyruvate oxidation, pyruvate => acetyl-CoA (module M00307, complete in this genome)]
(1) Pyruvate + Thiamin diphosphate => 2-(alpha-Hydroxyethyl)thiamine diphosphate. Pyruvate + Thiamin diphosphate <=> 2-(alpha-Hydroxyethyl)thiamine diphosphate + CO2 (R00014, EC 1.2.4.1). Catalysed by pyruvate dehydrogenase E1 component: aceE (VEJY3_13005).
(2) 2-(alpha-Hydroxyethyl)thiamine diphosphate + Enzyme N6-(lipoyl)lysine <=> [Dihydrolipoyllysine-residue acetyltransferase] S-acetyldihydrolipoyllysine + Thiamin diphosphate (R03270, EC 1.2.4.1). Catalysed by pyruvate dehydrogenase E1 component: aceE.
(3) [Dihydrolipoyllysine-residue acetyltransferase] S-acetyldihydrolipoyllysine <=> Acetyl-CoA + Enzyme N6-(dihydrolipoyl)lysine. Acetyl-CoA + Enzyme N6-(dihydrolipoyl)lysine <=> CoA + [Dihydrolipoyllysine-residue acetyltransferase] S-acetyldihydrolipoyllysine (R02569, EC 2.3.1.12). Catalysed by pyruvate dehydrogenase E2 component (dihydrolipoyllysine-residue acetyltransferase): aceF (VEJY3_13000), VEJY3_20386.
  Alternative to steps 1-3: Pyruvate => Acetyl-CoA. Pyruvate + CoA + NAD+ <=> Acetyl-CoA + CO2 + NADH + H+ (R00209, EC 1.2.1.104). Catalysed by pyruvate dehydrogenase E1 component: aceE; dihydrolipoyl dehydrogenase: VEJY3_12995; pyruvate dehydrogenase E2 component (dihydrolipoyllysine-residue acetyltransferase): aceF, VEJY3_20386.
(4) Enzyme N6-(dihydrolipoyl)lysine <=> Enzyme N6-(lipoyl)lysine. Enzyme N6-(dihydrolipoyl)lysine + NAD+ <=> Enzyme N6-(lipoyl)lysine + NADH + H+ (R07618, EC 1.8.1.4). Catalysed by dihydrolipoyl dehydrogenase: VEJY3_12995.

[Phosphate acetyltransferase-acetate kinase pathway, acetyl-CoA => acetate (module M00579, complete in this genome)]
(1) Acetyl-CoA <=> Acetyl phosphate. Acetyl-CoA + Orthophosphate <=> CoA + Acetyl phosphate (R00230, EC 2.3.1.8). Catalysed by phosphate acetyltransferase: VEJY3_10830; putative phosphotransacetylase: VEJY3_08490.
(2) Acetyl phosphate <=> Acetate. ATP + Acetate <=> ADP + Acetyl phosphate (R00315, EC 2.7.2.1). Catalysed by acetate kinase: VEJY3_10825, VEJY3_21126.

[Further reactions]
  (S)-Malate <=> Pyruvate + CO2. (S)-Malate + NADP+ <=> Pyruvate + CO2 + NADPH + H+ (R00216, EC 1.1.1.40). Catalysed by malate dehydrogenase (oxaloacetate-decarboxylating)(NADP+): VEJY3_14145.
  Oxaloacetate <=> (S)-Malate. (S)-Malate + NAD+ <=> Oxaloacetate + NADH + H+ (R00342, EC 1.1.1.37). Catalysed by malate dehydrogenase: VEJY3_01590.
  Phosphoenolpyruvate => Pyruvate. ATP + Pyruvate <=> ADP + Phosphoenolpyruvate (R00200, EC 2.7.1.40). Catalysed by pyruvate kinase: VEJY3_01730, VEJY3_10600.
  Acetyl phosphate => Acetate. Acetyl phosphate + H2O <=> Acetate + Orthophosphate (R00317, EC 3.6.1.7). Catalysed by acylphosphatase: VEJY3_07725.
  Acetyl-CoA + Formate <=> Pyruvate. Acetyl-CoA + Formate <=> CoA + Pyruvate (R00212, EC 2.3.1.54). Catalysed by formate C-acetyltransferase: VEJY3_04605.
  Acetate <=> Acetyl adenylate. ATP + Acetate <=> Diphosphate + Acetyl adenylate (R00316, EC 6.2.1.1). Catalysed by acetyl-CoA synthetase: VEJY3_14620, VEJY3_20376.
  Acetyl adenylate <=> Acetyl-CoA. Acetyl adenylate + CoA <=> AMP + Acetyl-CoA (R00236, EC 6.2.1.1). Catalysed by acetyl-CoA synthetase: VEJY3_14620, VEJY3_20376.
  (S)-Malate <=> Pyruvate. (S)-Malate + NAD+ <=> Pyruvate + CO2 + NADH + H+ (R00214, EC 1.1.1.38). Catalysed by malate dehydrogenase (oxaloacetate-decarboxylating): VEJY3_06070.
  Acetyl-CoA => Malonyl-CoA. ATP + Acetyl-CoA + HCO3- <=> ADP + Orthophosphate + Malonyl-CoA (R00742, EC 6.4.1.2). Catalysed by acetyl-CoA carboxylase, biotin carboxylase subunit: VEJY3_14635; acetyl-CoA carboxylase carboxyl transferase subunit alpha: VEJY3_11995; acetyl-CoA carboxylase carboxyl transferase subunit beta: VEJY3_11275; acetyl-CoA carboxylase biotin carboxyl carrier protein: VEJY3_14630.
  Acetyl-CoA <=> Acetate. Acetyl-CoA + Propanoate <=> Acetate + Propanoyl-CoA (R00928, EC 2.8.3.1). Catalysed by propionate CoA-transferase: VEJY3_19286.
  Pyruvate <=> (R)-Lactate. (R)-Lactate + Quinone <=> Pyruvate + Hydroquinone (R11591, EC 1.1.5.12). Catalysed by D-lactate dehydrogenase (quinone): VEJY3_19496.
  (R)-Lactate <=> Pyruvate. (R)-Lactate + NAD+ <=> Pyruvate + NADH + H+ (R00704, EC 1.1.1.28). Catalysed by D-lactate dehydrogenase (quinone): VEJY3_19496; D-lactate dehydrogenase: VEJY3_16251.
  Phosphoenolpyruvate => Pyruvate. Nucleoside triphosphate + Pyruvate <=> NDP + Phosphoenolpyruvate (R02320, EC 2.7.1.40). Catalysed by pyruvate kinase: VEJY3_01730, VEJY3_10600.
  Oxaloacetate => Pyruvate. Oxaloacetate + 2 Sodium cation <=> Pyruvate + CO2 + 2 Sodium cation (R12212, EC 7.2.4.2). Catalysed by oxaloacetate decarboxylase (Na+ extruding) subunit alpha: VEJY3_13130, VEJY3_17136; oxaloacetate decarboxylase (Na+ extruding) subunit gamma: VEJY3_13135, VEJY3_17141; carboxybiotin decarboxylase: VEJY3_13125, VEJY3_17131.
  (S)-Malate <=> Fumarate. (S)-Malate <=> Fumarate + H2O (R01082, EC 4.2.1.2). Catalysed by fumarate hydratase, class I: VEJY3_09965; fumarate hydratase, class II: fumC (VEJY3_14595).
  Fumarate => Succinate. Quinone + Succinate <=> Hydroquinone + Fumarate (R02164, EC 1.3.5.1). Catalysed by succinate dehydrogenase flavoprotein subunit: VEJY3_14460; succinate dehydrogenase iron-sulfur subunit: VEJY3_14465.
  (S)-Malate <=> Oxaloacetate. (S)-Malate + FAD <=> Oxaloacetate + FADH2 (R01257, EC 1.1.5.4). Catalysed by malate dehydrogenase (quinone): VEJY3_06580.
  (S)-Lactate => Pyruvate. (S)-Lactate + 2 Ferricytochrome c <=> Pyruvate + 2 Ferrocytochrome c + 2 H+ (R00196, EC 1.1.2.3). Catalysed by L-lactate dehydrogenase (cytochrome): lldD (VEJY3_23471).
  (S)-Lactate <=> Pyruvate. (S)-Lactate + NAD+ <=> Pyruvate + NADH + H+ (R00703, EC 1.1.1.27). Catalysed by L-lactate dehydrogenase: VEJY3_16266.
  Ethanol <=> Acetaldehyde. Ethanol + NADP+ <=> Acetaldehyde + NADPH + H+ (R00746, EC 1.1.1.2). Catalysed by alcohol dehydrogenase (NADP+): VEJY3_21496.
  Acetaldehyde <=> Acetyl-CoA. Acetaldehyde + CoA + NAD+ <=> Acetyl-CoA + NADH + H+ (R00228, EC 1.2.1.10). Catalysed by acetaldehyde dehydrogenase / alcohol dehydrogenase: VEJY3_08620, VEJY3_11000; acetaldehyde dehydrogenase: VEJY3_06800.
  Acetaldehyde <=> Acetate. Acetaldehyde + NAD+ + H2O <=> Acetate + NADH + H+ (R00710, EC 1.2.1.3). Catalysed by aldehyde dehydrogenase (NAD+): VEJY3_09310, VEJY3_23211.
  Acetaldehyde <=> Acetate. Acetaldehyde + NADP+ + H2O <=> Acetate + NADPH + H+ (R00711, EC 1.2.1.-). Catalysed by aldehyde dehydrogenase: VEJY3_07895.
  Ethanol <=> Acetaldehyde. Ethanol + NAD+ <=> Acetaldehyde + NADH + H+ (R00754, EC 1.1.1.1). Catalysed by S-(hydroxymethyl)glutathione dehydrogenase / alcohol dehydrogenase: VEJY3_16016; acetaldehyde dehydrogenase / alcohol dehydrogenase: VEJY3_08620, VEJY3_11000; alcohol dehydrogenase: VEJY3_21141, VEJY3_21836.
  (R)-S-Lactoylglutathione => (R)-Lactate. (R)-S-Lactoylglutathione + H2O <=> Glutathione + (R)-Lactate (R01736, EC 3.1.2.6). Catalysed by hydroxyacylglutathione hydrolase: VEJY3_10085, VEJY3_11960.
  (R)-S-Lactoylglutathione <=> Methylglyoxal. (R)-S-Lactoylglutathione <=> Glutathione + Methylglyoxal (R02530, EC 4.4.1.5). Catalysed by lactoylglutathione lyase: VEJY3_10950.

[Other genes on the map]
  VEJY3_14470: fumarate reductase subunit

[Modules complete in this genome]
  Phosphate acetyltransferase-acetate kinase pathway, acetyl-CoA => acetate (M00579)
  CAM (Crassulacean acid metabolism), dark (M00168)
  Pyruvate oxidation, pyruvate => acetyl-CoA (M00307)
